Lipoprotein biosynthesis (diacylglyceryl transfer) in Janthinobacterium tructae

Class: Protein modification. Proteins placed by automatic annotation (unreviewed entries).

Member: phosphatidylglycerol--prolipoprotein diacylglyceryl transferase (EC 2.5.1.145). Genes: lgt (FJQ89_13305, A0A4Y6RFX1)
  L-cysteinyl-[prolipoprotein] + a 1,2-diacyl-sn-glycero-3-phospho-(1'-sn-glycerol) = an S-1,2-diacyl-sn-glyceryl-L-cysteinyl-[prolipoprotein] + sn-glycerol 1-phosphate + H(+) [RHEA:56712]
